# Virion - Lassa virus and SFTS virus - Temnothorax nylanderi
KEGG pathway tny03273
Organism: Temnothorax nylanderi (Eukaryotes > Animals > Insects > Hymenoptera)
Projected from a reference pathway through KEGG orthologs, so not all of it need apply to this organism.
Only part of this genome's gene assignments is listed here.
Class: Genetic Information Processing > Information processing in viruses

## Genes
* Lamp1 (139771815): lysosomal-associated membrane protein 1/2 [K06528]
* Zip (139782063): myosin heavy chain 9/10/11/14 [K10352]
